# protein > synthesis > ribosomal protein > eukaryotic > 60S subunit > L17

Organism: Eucalyptus grandis
Source: MapMan bin assignment (MapMan 3, Phytozome 201)

Genes assigned to this bin (4):
- EUGRSUZ_H04647
- LOC104426169 (60S ribosomal protein L17-2)
- LOC108954486 (60S ribosomal protein L17)
- LOC104415686 (60S ribosomal protein L17-2)

Identifier: 29.2.1.2.2.17
Parent bin: protein > synthesis > ribosomal protein > eukaryotic > 60S subunit
